Pathway: Carbon fixation in photosynthetic organisms - Dolichospermum sp. UHCC 0315A
KEGG pathway dou00710
Organism: Dolichospermum sp. UHCC 0315A (Prokaryotes > Bacteria > Cyanobacteriota > Dolichospermum)
Genes are placed on KEGG's reference pathway by orthology. The organism may not use every step.
Class: Metabolism > Energy metabolism

Reductive pentose phosphate cycle (Calvin cycle) (module M00165, complete in this genome)
1) CO2 + D-Ribulose 1,5-bisphosphate => 3-Phospho-D-glycerate. D-Ribulose 1,5-bisphosphate + CO2 + H2O <=> 2 3-Phospho-D-glycerate (R00024, EC 4.1.1.39). Catalysed by ribulose-bisphosphate carboxylase large chain: cbbL (BMF77_04341); ribulose-bisphosphate carboxylase small chain: cbbS (BMF77_04339).
2) 3-Phospho-D-glycerate => 3-Phospho-D-glyceroyl phosphate. ATP + 3-Phospho-D-glycerate <=> ADP + 3-Phospho-D-glyceroyl phosphate (R01512, EC 2.7.2.3). Catalysed by phosphoglycerate kinase: pgk (BMF77_04086).
3) 3-Phospho-D-glyceroyl phosphate => D-Glyceraldehyde 3-phosphate. D-Glyceraldehyde 3-phosphate + Orthophosphate + NAD+ <=> 3-Phospho-D-glyceroyl phosphate + NADH + H+ (R01061, EC 1.2.1.12, 1.2.1.59). Catalysed by glyceraldehyde 3-phosphate dehydrogenase (phosphorylating): gap1 (BMF77_03537); glyceraldehyde-3-phosphate dehydrogenase (NAD(P)+) (phosphorylating): gap2 (BMF77_04217). Alternatively: D-Glyceraldehyde 3-phosphate + Orthophosphate + NADP+ <=> 3-Phospho-D-glyceroyl phosphate + NADPH + H+ (R01063, EC 1.2.1.59). Catalysed by glyceraldehyde-3-phosphate dehydrogenase (NAD(P)+) (phosphorylating): gap2.
4) D-Glyceraldehyde 3-phosphate <=> Glycerone phosphate (R01015, EC 5.3.1.1). Catalysed by triosephosphate isomerase (TIM): tpiA (BMF77_03260).
5) D-Glyceraldehyde 3-phosphate + Glycerone phosphate => D-Fructose 1,6-bisphosphate. D-Fructose 1,6-bisphosphate <=> Glycerone phosphate + D-Glyceraldehyde 3-phosphate (R01068, EC 4.1.2.13). Catalysed by fructose-bisphosphate aldolase, class II: fda (BMF77_03070).
6) D-Fructose 1,6-bisphosphate => D-Fructose 6-phosphate. D-Fructose 1,6-bisphosphate + H2O <=> D-Fructose 6-phosphate + Orthophosphate (R00762, EC 3.1.3.11). Catalysed by fructose-1,6-bisphosphatase I: fbp_1 (BMF77_01615); fructose-1,6-bisphosphatase II / sedoheptulose-1,7-bisphosphatase: BMF77_03545.
7) D-Fructose 6-phosphate + D-Glyceraldehyde 3-phosphate <=> D-Erythrose 4-phosphate + D-Xylulose 5-phosphate (R01067, EC 2.2.1.1). Catalysed by transketolase: tkt_1 (BMF77_02322).
8) D-Erythrose 4-phosphate + Glycerone phosphate => Sedoheptulose 1,7-bisphosphate. Sedoheptulose 1,7-bisphosphate <=> Glycerone phosphate + D-Erythrose 4-phosphate (R01829, EC 4.1.2.13). Catalysed by fructose-bisphosphate aldolase, class II: fda.
9) From the product of step 7: D-Erythrose 4-phosphate + D-Fructose 6-phosphate => Sedoheptulose 7-phosphate + D-Glyceraldehyde 3-phosphate. Sedoheptulose 7-phosphate + D-Glyceraldehyde 3-phosphate <=> D-Erythrose 4-phosphate + D-Fructose 6-phosphate (R08575, EC 2.2.1.2). Catalysed by transaldolase: tal_1 (BMF77_00333), tal_2 (BMF77_03539).
10) From the product of step 8: Sedoheptulose 1,7-bisphosphate => Sedoheptulose 7-phosphate. Sedoheptulose 1,7-bisphosphate + H2O <=> Sedoheptulose 7-phosphate + Orthophosphate (R01845, EC 3.1.3.11, 3.1.3.37). Catalysed by fructose-1,6-bisphosphatase II / sedoheptulose-1,7-bisphosphatase: BMF77_03545.
11) Sedoheptulose 7-phosphate + D-Glyceraldehyde 3-phosphate <=> D-Ribose 5-phosphate + D-Xylulose 5-phosphate (R01641, EC 2.2.1.1). Catalysed by transketolase: tkt_1.
12) D-Ribose 5-phosphate <=> D-Ribulose 5-phosphate (R01056, EC 5.3.1.6). Catalysed by ribose 5-phosphate isomerase A: rpiA (BMF77_03152).
13) From the product of step 11: D-Xylulose 5-phosphate => D-Ribulose 5-phosphate. D-Ribulose 5-phosphate <=> D-Xylulose 5-phosphate (R01529, EC 5.1.3.1). Catalysed by ribulose-phosphate 3-epimerase: rpe (BMF77_02667).
14) D-Ribulose 5-phosphate => D-Ribulose 1,5-bisphosphate. ATP + D-Ribulose 5-phosphate <=> ADP + D-Ribulose 1,5-bisphosphate (R01523, EC 2.7.1.19). Catalysed by phosphoribulokinase: prk_1 (BMF77_00359), prk_2 (BMF77_04645).

Further reactions
Phosphoenolpyruvate => Oxaloacetate. Orthophosphate + Oxaloacetate <=> H2O + Phosphoenolpyruvate + CO2 (R00345, EC 4.1.1.31). Catalysed by phosphoenolpyruvate carboxylase: ppc (BMF77_01738).

Modules complete in this genome
Reductive pentose phosphate cycle (Calvin cycle) (M00165)
